tRNA modification in Catenibacterium mitsuokai DSM 15897

Genome GCF_025148785.1 (Erysipelotrichia); 35 of 67 orthologous groups present.

- DusA, tRNA-dihydrouridine synthase (COG0042; EC 1.3.1.91): NQ499_RS00970 (WP_006505368.1, 325 aa)
- MiaA, tRNA A37 N6-isopentenylltransferase MiaA (COG0324; EC 2.5.1.75): NQ499_RS09205 (WP_006505487.1, 304 aa)
- MiaB, tRNA A37 methylthiotransferase MiaB (COG0621; EC 2.8.4.3): NQ499_RS05045 (WP_006505137.1, 435 aa), NQ499_RS09235 (WP_006505481.1, 483 aa)
- TsaB, tRNA A37 threonylcarbamoyladenosine modification protein TsaB (COG1214): NQ499_RS04270 (WP_006506924.1, 201 aa)
- TsaC, tRNA A37 threonylcarbamoyladenosine synthetase subunit TsaC/SUA5/YrdC (COG0009; EC 2.7.7.87): NQ499_RS13405 (WP_006506954.1, 206 aa)
- TsaD, tRNA A37 threonylcarbamoyltransferase TsaD (COG0533; EC 2.3.1.234): NQ499_RS04280 (WP_006506922.1, 337 aa)
- TsaE, tRNA A37 threonylcarbamoyladenosine biosynthesis protein TsaE (COG0802): NQ499_RS04265 (WP_006506925.1, 148 aa)
- TcdA, tRNA A37 threonylcarbamoyladenosine dehydratase (COG1179): NQ499_RS00545 (WP_006506238.1, 227 aa)
- Trm11, tRNA G10 N-methylase Trm11 (COG1041; EC 2.1.1.214): NQ499_RS03760 (WP_006506419.1, 486 aa)
- TrmB, tRNA G46 N7-methylase TrmB (COG0220; EC 2.1.1.33): NQ499_RS07440 (WP_006506685.1, 217 aa)
- TrmD, tRNA G37 N-methylase TrmD (COG0336; EC 2.1.1.228): NQ499_RS08875 (WP_006504717.1, 238 aa)
- MnmA, tRNA U34 2-thiouridine synthase MnmA/TrmU, contains the PP-loop ATPase domain (COG0482; EC 2.8.1.13): NQ499_RS04080 (WP_006506267.1, 376 aa)
- MnmE, tRNA U34 5-carboxymethylaminomethyl modifying GTPase MnmE/TrmE (COG0486): NQ499_RS13580 (WP_022424775.1, 443 aa)
- MnmG, tRNA U34 5-carboxymethylaminomethyl modifying enzyme MnmG/GidA (COG0445): NQ499_RS12940 (WP_006505090.1, 619 aa)
- PcnB, tRNA nucleotidyltransferase/poly(A) polymerase (COG0617; EC 2.7.7.72): NQ499_RS01850 (WP_006505355.1, 460 aa)
- QueA, S-adenosylmethionine:tRNA-ribosyltransferase-isomerase (queuine synthetase) (COG0809; EC 2.4.99.17): NQ499_RS12890 (WP_040390208.1, 341 aa)
- QueE, 7-carboxy-7-deazaguanine synthase NrdG/QueE (COG0602; EC:4.3.99.3): NQ499_RS11345 (WP_006504538.1, 168 aa)
- SpoU, tRNA G18 (ribose-2'-O)-methylase SpoU (COG0566; EC 2.1.1.34): NQ499_RS01575 (WP_006507102.1, 243 aa), NQ499_RS03110 (WP_006505736.1, 241 aa), NQ499_RS09350 (WP_006505459.1, 242 aa)
- TadA, tRNA(Arg) A34 adenosine deaminase TadA (COG0590; EC 3.5.4.33): NQ499_RS00060 (WP_006505013.1, 147 aa)
- RluF, tRNA(Tyr)-35 pseudouridylate synthase RluF (COG1187): NQ499_RS04340 (WP_006504735.1, 247 aa), NQ499_RS06150 (WP_006506538.1, 234 aa), NQ499_RS07445 (WP_006506686.1, 231 aa)
- Tgt, Queuine/archaeosine tRNA-ribosyltransferase (COG0343; EC 2.4.2.29): NQ499_RS12885 (WP_022424920.1, 377 aa)
- TilS, tRNA(Ile)-lysidine synthase TilS/MesJ or tRNA-C32 2-thiocytidine synthase TtcA (COG0037; EC 6.3.4.19;EC 2.8.1.-): NQ499_RS00540 (WP_040390032.1, 279 aa), NQ499_RS00930 (WP_259848568.1, 405 aa)
- TmcAL, tRNA(Met) C34-N4-acetylcytidine synthase TmcAL (COG1323; EC 6.3.4.-): NQ499_RS09305 (WP_006505468.1, 380 aa)
- Trm4, tRNA-C34 or C48 C5-methylase Trm4/Trm9 (COG0144; EC:2.1.1.229;EC 2.1.1.-): NQ499_RS04965 (WP_238319824.1, 427 aa), NQ499_RS09500 (WP_006505429.1, 437 aa)
- TrmA, tRNA/tmRNA/rRNA uracil-C5-methylase, TrmA/RlmC/RlmD family (COG2265; EC 2.1.1.35;EC 2.1.1.189;EC 2.1.1.190): NQ499_RS05195 (WP_006506601.1, 448 aa), NQ499_RS06165 (WP_006506535.1, 479 aa), NQ499_RS09540 (WP_040390229.1, 427 aa)
- TrmFO, Folate-dependent tRNA-U54 methylase TrmFO/GidA (COG1206; EC 2.1.1.74): NQ499_RS08840 (WP_006504710.1, 430 aa)
- Dcm, tRNA-C38 C5-methylase DNMT2/TRDMT1 (COG0270; EC 2.1.1.204): NQ499_RS02450 (WP_006504432.1, 418 aa), NQ499_RS06235 (WP_006506520.1, 430 aa)
- CmoM, tRNA-U34 5-carboxymethoxyuridine methylase CmoM (COG2227; EC:2.1.1.-): NQ499_RS07230 (WP_006506641.1, 237 aa), NQ499_RS11910 (WP_006506897.1, 267 aa), NQ499_RS11915 (WP_006506898.1, 270 aa)
- TapT, tRNA-U47 aminocarboxypropyltransferase TapT (COG1187; EC:2.5.1.25): NQ499_RS04340 (WP_006504735.1, 247 aa), NQ499_RS06150 (WP_006506538.1, 234 aa), NQ499_RS07445 (WP_006506686.1, 231 aa)
- TrmK, tRNA-A22 N1-methylase (COG2384; EC 2.1.1.217): NQ499_RS11240 (WP_006505509.1, 223 aa)
- TrmL, tRNA(Leu) C34 or U34 (ribose-2'-O)-methylase TrmL, contains SPOUT domain (COG0219; EC 2.1.1.207): NQ499_RS12330 (WP_006504316.1, 170 aa)
- TrmN6, tRNA1(Val) A37 N6-methylase TrmN6 (COG4123; EC 2.1.1.223): NQ499_RS00100 (WP_155812598.1, 277 aa)
- TrmR, tRNA 5-hydroxyU34 O-methylase TrmR/YrrM (COG4122; EC 2.1.1.-): NQ499_RS04125 (WP_006506258.1, 203 aa)
- TruA, tRNA-U38,U39,U40 pseudouridine synthase TruA (COG0101; EC 5.4.99.12): NQ499_RS03440 (WP_006505658.1, 245 aa)
- TruB, tRNA-U55 pseudouridine synthase TruB (COG0130; EC 5.4.99.25): NQ499_RS07655 (WP_006504359.1, 277 aa)
Not found in this genome: MiaE (COG4445), Bud32 (COG3642), Pcc1 (COG2892), MnmC (COG4121), QueC (COG0603), QueD (COG0720), QueFC (COG0780), QueG (COG1600), CCA1 (COG1746), Cgi121 (COG1617), Gcd14 (COG2519), Pus10 (COG1258), SEN2 (COG1676), SelU (COG2603), Tan1 (COG1818), Thg1 (COG4021), TiaS (COG1571), TmcA (COG1444), Trl1 (COG5324), Trm5 (COG2520), Trm7 (COG0293), TrmJ (COG0565), CmoB (COG0500), TrmO (COG1720), TrmY (COG1901), Trm1 (COG1867), Trm10 (COG2419), Trm14 (COG0116), TruD (COG0585), Tyw1 (COG0731), Tyw3 (COG1590),  (COG2117)
